Chagas disease - Peromyscus leucopus (white-footed mouse)
KEGG pathway pleu05142
Organism: Peromyscus leucopus (white-footed mouse) (Eukaryotes > Animals > Mammals > Rodents)
Derived from the reference map by orthology, which does not show that the pathway is active here.
Class: Human Diseases > Infectious disease: parasitic

Trypanosoma cruzi is an intracellular protozoan parasite that causes Chagas disease, also called American trypanosomiasis. The parasite life cycle involves hematophagous reduviid bugs as vectors. Once parasites enter the host body, they invade diverse host cells including cardiomyocytes. Establishment of infection depends on various parasite molecules such as cruzipain, oligopeptidase B, and trans-sialidase that activate Ca2+ signaling. Internalized parasites escape from the parasitophorous vacuole using secreted pore-forming TcTOX molecule and replicate in the cytosol. Multiplied parasites eventually lyse infected host cells and are released in the circulation. During these events, the parasites manipulate host innate immunity and elicit cardiomyocyte hypertrophy. T lymphocyte responses are also disturbed.

## Interactions and regulation (reference wiring, genes placed by orthology)
  Tlr4 indirectly activates Ticam1.
  Ticam1 indirectly induces expression of Ifnb1, Ccl5 and 114691550 [CCL2]/114691605 [CCL2].
  Ifng activates Ifngr2/114686090 [IFNGR1].
  Ifngr2/114686090 [IFNGR1] indirectly activates Nos2.
  Tnf activates Tnfrsf1a.
  Tnfrsf1a indirectly activates Nos2.
  The complex of Tlr6 + Tlr2 activates Myd88.
  Myd88 activates Irak1/Irak4.
  Myd88 indirectly activates Nos2.
  Irak1/Irak4 activates Traf6.
  Traf6 indirectly activates Map2k4 and Ikbkg/Chuk/Ikbkb.
  Traf6 indirectly activates Mapk1/Mapk3/114710523 [ERK] and Mapk12 group (Mapk12, Mapk11, Mapk13, Mapk14) by phosphorylation.
  Map2k4 activates Mapk9/Mapk10/Mapk8 by phosphorylation.
  Mapk9/Mapk10/Mapk8 activates Fos/Jun by phosphorylation.
  Fos/Jun induces expression of Ifnb1, Ccl5, 114691550 [CCL2]/114691605 [CCL2], Tnf, Il12a/Il12b, Il6 and 114707732 [CCL3].
  Mapk12 group activates Fos/Jun.
  Mapk12 group indirectly activates Ppp2r1a group (Ppp2r1a, Ppp2r1b, Ppp2r2d, Ppp2r2b, Ppp2r2c, Ppp2r2a, Ppp2ca, Ppp2cb).
  Ppp2r1a group inhibits Irak1/Irak4 by dephosphorylation.
  Mapk1/Mapk3/114710523 [ERK] activates Fos/Jun.
  Ikbkg/Chuk/Ikbkb phosphorylates Nfkbia.
  Nfkbia dissociates from Nfkb1/Rela.
  Nfkb1/Rela activates Ppp2r1a group.
  Nfkb1/Rela induces expression of Il1b.
  Tlr9 activates Myd88.
  Calr/114707623 [CALR] inhibits C1qa/C1qb/C1qc.
  Il10 indirectly inhibits Nos2.
  Tgfb1/Tgfb2/Tgfb3 indirectly inhibits Nos2.
  114690399 [ACE]/114690491 [ACE] inhibits Kng1.
  Kng1 activates Bdkrb2.
  Bdkrb2 activates Gna11 group (Gna11, Gna14, Gna15, 114696911 [GNAQ]).
  Gna11 group indirectly activates Plcb3 group (Plcb3, Plcb4, Plcb1, Plcb2).
  Gnai3 group (Gnai3, Gnai1, Gnai2, Gnao1) indirectly activates Plcb3 group.
  Gnal/114682025 [GNAS]/114682029 [GNAS] indirectly activates Adcy1.
  Pik3r2 group (Pik3r2, Pik3r1, Pik3r3, Pik3cd, Pik3cb, Pik3ca) activates Akt2/Akt3/Akt1 via Phosphatidylinositol-3,4,5-trisphosphate.
  Tnfrsf1a indirectly activates Fadd.
  Fadd activates Casp8.
  Fadd binds Cflar.
  Cflar inhibits Casp8.
  The complex of Tgfbr1/114690920 [TGFBR1]/114691745 [TGFBR1] + Tgfbr2 activates Smad2 by phosphorylation.
  Smad2 induces expression of Serpine1.
  Cd3d group (Cd3d, Cd3e, Cd3g, Cd247) indirectly activates Casp8.
  Casp8 indirectly activates Nfkbia.
  Nfkb1/Rela induces expression of Il2.

## Genes
  Pik3cd (114684032): LOW QUALITY PROTEIN: phosphatidylinositol 4,5-bisphosphate 3-kinase catalytic subunit delta isoform [K00922; EC 2.7.1.153]
  Pik3cb (114693559): phosphatidylinositol 4,5-bisphosphate 3-kinase catalytic subunit beta isoform [K00922; EC 2.7.1.153]
  Pik3ca (114695335): phosphatidylinositol 4,5-bisphosphate 3-kinase catalytic subunit alpha isoform [K00922; EC 2.7.1.153]
  114690399: LOW QUALITY PROTEIN: angiotensin-converting enzyme [K01283; EC 3.4.15.1]
  114690491: angiotensin-converting enzyme-like protein Ace3 [K01283; EC 3.4.15.1]
  Fadd (114694438): FAS-associated death domain protein [K02373]
  Nfkb1 (114683205): nuclear factor NF-kappa-B p105 subunit [K02580]
  Pik3r2 (114688966): phosphatidylinositol 3-kinase regulatory subunit beta isoform X1 [K02649]
  Pik3r1 (114703850): phosphatidylinositol 3-kinase regulatory subunit alpha isoform X1 [K02649]
  Pik3r3 (114706924): phosphatidylinositol 3-kinase regulatory subunit gamma isoform X1 [K02649]
  Tnf (114705817): tumor necrosis factor [K03156]
  Tnfrsf1a (114708799): LOW QUALITY PROTEIN: tumor necrosis factor receptor superfamily member 1A [K03158]
  Traf6 (114710754): TNF receptor-associated factor 6 [K03175; EC 2.3.2.27]
  Ppp2r1a (114686858): serine/threonine-protein phosphatase 2A 65 kDa regulatory subunit A alpha isoform [K03456]
  Ppp2r1b (114690258): serine/threonine-protein phosphatase 2A 65 kDa regulatory subunit A beta isoform isoform X2 [K03456]
  Kng1 (114697109): kininogen-1 isoform X1 [K03898]
  Bdkrb2 (114701887): B2 bradykinin receptor [K03916]
  Serpine1 (114710323): plasminogen activator inhibitor 1 [K03982]
  C1qa (114697210): complement C1q subcomponent subunit A [K03986]
  C1qb (114697212): complement C1q subcomponent subunit B [K03987]
  C1qc (114697211): complement C1q subcomponent subunit C [K03988]
  C3 (114686534): complement C3 isoform X1 [K03990]
  Ppp2r2d (114693042): serine/threonine-protein phosphatase 2A 55 kDa regulatory subunit B delta isoform isoform X1 [K04354]
  Ppp2r2b (114701602): serine/threonine-protein phosphatase 2A 55 kDa regulatory subunit B beta isoform isoform X3 [K04354]
  Ppp2r2c (114702071): protein phosphatase 2, regulatory subunit B, gamma isoform X1 [K04354]
  Ppp2r2a (114707321): serine/threonine-protein phosphatase 2A 55 kDa regulatory subunit B alpha isoform isoform X1 [K04354]
  Mapk1 (114682732): mitogen-activated protein kinase 1 [K04371; EC 2.7.11.24]
  Mapk3 (114704332): mitogen-activated protein kinase 3 [K04371; EC 2.7.11.24]
  114710523: mitogen-activated protein kinase 1-like [K04371; EC 2.7.11.24]
  Fos (114698038): proto-oncogene c-Fos [K04379]
  Ppp2ca (114683042): serine/threonine-protein phosphatase 2A catalytic subunit alpha isoform [K04382; EC 3.1.3.16]
  Ppp2cb (114698498): serine/threonine-protein phosphatase 2A catalytic subunit beta isoform [K04382; EC 3.1.3.16]
  Tgfbr2 (114704977): TGF-beta receptor type-2 isoform X1 [K04388; EC 2.7.11.30]
  Faslg (114689971): tumor necrosis factor ligand superfamily member 6 isoform X1 [K04389]
  Casp8 (114704437): caspase-8 [K04398; EC 3.4.22.61]
  Map2k4 (114693118): dual specificity mitogen-activated protein kinase kinase 4 isoform X1 [K04430; EC 2.7.12.2]
  Mapk9 (114681520): mitogen-activated protein kinase 9 isoform X1 [K04440; EC 2.7.11.24]
  Mapk10 (114691777): mitogen-activated protein kinase 10 isoform X1 [K04440; EC 2.7.11.24]
  Mapk8 (114699348): mitogen-activated protein kinase 8 isoform X1 [K04440; EC 2.7.11.24]
  Mapk12 (114693019): mitogen-activated protein kinase 12 [K04441; EC 2.7.11.24]
  Mapk11 (114693020): mitogen-activated protein kinase 11 isoform X5 [K04441; EC 2.7.11.24]
  Mapk13 (114706162): mitogen-activated protein kinase 13 [K04441; EC 2.7.11.24]
  Mapk14 (114706165): mitogen-activated protein kinase 14 isoform X1 [K04441; EC 2.7.11.24]
  Jun (114693768): transcription factor AP-1 [K04448]
  Akt2 (114681524): RAC-beta serine/threonine-protein kinase isoform X1 [K04456; EC 2.7.11.1]
  Akt3 (114690660): RAC-gamma serine/threonine-protein kinase isoform X1 [K04456; EC 2.7.11.1]
  Akt1 (114703046): RAC-alpha serine/threonine-protein kinase [K04456; EC 2.7.11.1]
  Chuk (114706431): inhibitor of nuclear factor kappa-B kinase subunit alpha isoform X1 [K04467; EC 2.7.11.10]
  Smad2 (114694883): mothers against decapentaplegic homolog 2 [K04500]
  Il1b (114709520): interleukin-1 beta [K04519]
  Gnao1 (114694517): guanine nucleotide-binding protein G(o) subunit alpha isoform X1 [K04534]
  Gnai3 (114699988): guanine nucleotide-binding protein G(i) subunit alpha [K04630]
  Gnai1 (114708228): guanine nucleotide-binding protein G(i) subunit alpha-1 [K04630]
  Gnai2 (114710969): guanine nucleotide-binding protein G(i) subunit alpha-2 [K04630]
  114682025: neuroendocrine secretory protein 55-like [K04632]
  114682029: guanine nucleotide-binding protein G(s) subunit alpha isoform X1 [K04632]
  Gnal (114682360): LOW QUALITY PROTEIN: guanine nucleotide-binding protein G(olf) subunit alpha [K04633]
  114696911: guanine nucleotide-binding protein G(q) subunit alpha [K04634]
  Gna11 (114688160): guanine nucleotide-binding protein subunit alpha-11 [K04635]
  Gna14 (114696913): guanine nucleotide-binding protein subunit alpha-14 [K04636]
  Gna15 (114688171): LOW QUALITY PROTEIN: guanine nucleotide-binding protein subunit alpha-15 [K04637]
  114690920: TGF-beta receptor type-1 [K04674; EC 2.7.11.30]
  114691745: TGF-beta receptor type-1 [K04674; EC 2.7.11.30]
  Tgfbr1 (114702344): TGF-beta receptor type-1 isoform X1 [K04674; EC 2.7.11.30]
  Ifng (114693330): interferon gamma [K04687]
  Cflar (114704457): CASP8 and FADD-like apoptosis regulator isoform X1 [K04724]
  Myd88 (114682503): myeloid differentiation primary response protein MyD88 [K04729]
  Irak1 (114706205): interleukin-1 receptor-associated kinase 1 isoform X3 [K04730; EC 2.7.11.1]
  Irak4 (114693067): interleukin-1 receptor-associated kinase 4 [K04733; EC 2.7.11.1]
  Nfkbia (114693378): NF-kappa-B inhibitor alpha [K04734]
  Rela (114682099): transcription factor p65 [K04735]
  114686090: interferon gamma receptor 1 [K05132]
  Ifngr2 (114698434): interferon gamma receptor 2 isoform X1 [K05133]
  Il6 (114689756): interleukin-6 [K05405]
  Il12a (114691738): interleukin-12 subunit alpha [K05406]
  114707732: C-C motif chemokine 3 [K05408]
  Ifnb1 (114685139): interferon beta [K05415]
  Il12b (114689882): interleukin-12 subunit beta [K05425]
  Il2 (114707177): interleukin-2 [K05429]
  Il10 (114698039): interleukin-10 [K05443]
  Ticam1 (114685101): LOW QUALITY PROTEIN: TIR domain-containing adapter molecule 1 [K05842]
  Plcb3 (114680674): LOW QUALITY PROTEIN: 1-phosphatidylinositol 4,5-bisphosphate phosphodiesterase beta-3 [K05858; EC 3.1.4.11]
  Plcb4 (114703666): 1-phosphatidylinositol 4,5-bisphosphate phosphodiesterase beta-4 isoform X2 [K05858; EC 3.1.4.11]
  Plcb1 (114703672): 1-phosphatidylinositol 4,5-bisphosphate phosphodiesterase beta-1 isoform X1 [K05858; EC 3.1.4.11]
  Plcb2 (114705921): 1-phosphatidylinositol 4,5-bisphosphate phosphodiesterase beta-2 [K05858; EC 3.1.4.11]
  Cd3d (114691294): T-cell surface glycoprotein CD3 delta chain [K06450]
  Cd3e (114691295): T-cell surface glycoprotein CD3 epsilon chain [K06451]
  Cd3g (114691293): T-cell surface glycoprotein CD3 gamma chain [K06452]
  Cd247 (114689925): T-cell surface glycoprotein CD3 zeta chain isoform X1 [K06453]
  Ikbkb (114705738): inhibitor of nuclear factor kappa-B kinase subunit beta isoform X1 [K07209; EC 2.7.11.10]
  Ikbkg (114706175): NF-kappa-B essential modulator isoform X1 [K07210]
  Adcy1 (114693962): adenylate cyclase type 1 [K08041; EC 4.6.1.1]
  Calr (114687088): calreticulin [K08057]
  114707623: calreticulin [K08057]
  Tlr2 (114710188): toll-like receptor 2 [K10159]
  Tlr4 (114705782): toll-like receptor 4 isoform X2 [K10160]
  Tlr9 (114710991): toll-like receptor 9 isoform X1 [K10161]
  Tlr6 (114702008): toll-like receptor 6 isoform X1 [K10169]
  Ccl5 (114707747): C-C motif chemokine 5 [K12499]
  Nos2 (114691518): nitric oxide synthase, inducible [K13241; EC 1.14.13.39]
  Tgfb1 (114685302): transforming growth factor beta-1 proprotein [K13375]
  Tgfb2 (114698210): transforming growth factor beta-2 proprotein isoform X1 [K13376]
  Tgfb3 (114697904): transforming growth factor beta-3 proprotein [K13377]
  114691550: C-C motif chemokine 2-like [K14624]
  114691605: C-C motif chemokine 12-like [K14624]
